Thiamine metabolism - Corynebacterium jeikeium
KEGG pathway cjk00730
Organism: Corynebacterium jeikeium (Prokaryotes > Bacteria > Actinomycetota > Corynebacterium)
Derived from the reference map by orthology, which does not show that the pathway is active here.
Class: Metabolism > Metabolism of cofactors and vitamins

Thiamine biosynthesis, prokaryotes, AIR (+ DXP/glycine) => TMP/TPP (module M00895, partly present):
(1) Sulfur-carrier protein => Adenylyl-[sulfur-carrier protein]. Reaction R07459. No gene is listed for this step.
(2) Adenylyl-[sulfur-carrier protein] => Thiocarboxy-[sulfur-carrier protein]. Reaction R07461. No gene is listed for this step.
(3) New starting compound: Glycine => Iminoglycine. Glycine + Oxygen <=> Iminoglycine + Hydrogen peroxide (R07463, EC 1.4.3.19). Catalysed by glycine oxidase: thiO (jk0852).
(4) 1-Deoxy-D-xylulose 5-phosphate + Iminoglycine + Thiocarboxy-[sulfur-carrier protein] => 2-[(2R,5Z)-2-Carboxy-4-methylthiazol-5(2H)-ylidene]ethyl phosphate. 1-Deoxy-D-xylulose 5-phosphate + Iminoglycine + Thiocarboxy-[sulfur-carrier protein] <=> 2-[(2R,5Z)-2-Carboxy-4-methylthiazol-5(2H)-ylidene]ethyl phosphate + Sulfur-carrier protein + 2 H2O (R10247, EC 2.8.1.10). Catalysed by thiazole synthase: thiG (jk0850).
(5) 2-[(2R,5Z)-2-Carboxy-4-methylthiazol-5(2H)-ylidene]ethyl phosphate => 2-(2-Carboxy-4-methylthiazol-5-yl)ethyl phosphate. Reaction R09977. No gene is listed for this step.
(6) New starting compound: Aminoimidazole ribotide => 4-Amino-2-methyl-5-(phosphooxymethyl)pyrimidine. Aminoimidazole ribotide + S-Adenosyl-L-methionine <=> 4-Amino-2-methyl-5-(phosphooxymethyl)pyrimidine + 5'-Deoxyadenosine + L-Methionine + Formate + CO (R03472, EC 4.1.99.17). Catalysed by phosphomethylpyrimidine synthase: thiC (jk0855).
(7) 4-Amino-2-methyl-5-(phosphooxymethyl)pyrimidine => 4-Amino-5-hydroxymethyl-2-methylpyrimidine diphosphate. ATP + 4-Amino-2-methyl-5-(phosphooxymethyl)pyrimidine <=> ADP + 4-Amino-5-hydroxymethyl-2-methylpyrimidine diphosphate (R04509, EC 2.7.4.7). Catalysed by hydroxymethylpyrimidine/phosphomethylpyrimidine kinase: thiD (jk0297).
(8) 4-Amino-5-hydroxymethyl-2-methylpyrimidine diphosphate + 2-(2-Carboxy-4-methylthiazol-5-yl)ethyl phosphate => Thiamin monophosphate. 4-Amino-5-hydroxymethyl-2-methylpyrimidine diphosphate + 2-(2-Carboxy-4-methylthiazol-5-yl)ethyl phosphate <=> Thiamin monophosphate + Diphosphate + CO2 (R10712, EC 2.5.1.3). Catalysed by thiamine-phosphate pyrophosphorylase: thiE (jk0854).
(9) Thiamin monophosphate => Thiamin diphosphate. ATP + Thiamin monophosphate <=> ADP + Thiamin diphosphate (R00617, EC 2.7.4.16). Catalysed by thiamine-monophosphate kinase: thiL (jk1215).

Thiamine salvage pathway, HMP/HET => TMP (module M00899, partly present):
(1) 5-(2-Hydroxyethyl)-4-methylthiazole => 4-Methyl-5-(2-phosphooxyethyl)thiazole. Reaction R04448. No gene is listed for this step.
(2) New starting compound: 4-Amino-5-hydroxymethyl-2-methylpyrimidine => 4-Amino-2-methyl-5-(phosphooxymethyl)pyrimidine. ATP + 4-Amino-5-hydroxymethyl-2-methylpyrimidine <=> ADP + 4-Amino-2-methyl-5-(phosphooxymethyl)pyrimidine (R03471, EC 2.7.1.49). Catalysed by hydroxymethylpyrimidine/phosphomethylpyrimidine kinase: thiD.
(3) 4-Amino-2-methyl-5-(phosphooxymethyl)pyrimidine => 4-Amino-5-hydroxymethyl-2-methylpyrimidine diphosphate. Reaction R04509 (thiD), as in step 7 of module M00895.
(4) 4-Amino-5-hydroxymethyl-2-methylpyrimidine diphosphate + 4-Methyl-5-(2-phosphooxyethyl)thiazole => Thiamin monophosphate. 4-Amino-5-hydroxymethyl-2-methylpyrimidine diphosphate + 4-Methyl-5-(2-phosphooxyethyl)thiazole <=> Diphosphate + Thiamin monophosphate (R03223, EC 2.5.1.3). Catalysed by thiamine-phosphate pyrophosphorylase: thiE.

Further reactions:
Thiamin monophosphate => Thiamine. Thiamin monophosphate + H2O <=> Thiamine + Orthophosphate (R02135, EC 3.1.3.100). Catalysed by ribosome biogenesis GTPase / thiamine phosphate phosphatase: jk1626.
Thiamin diphosphate => Thiamin monophosphate. Thiamin diphosphate + H2O <=> Thiamin monophosphate + Orthophosphate (R00615, EC 3.6.1.-). Catalysed by ribosome biogenesis GTPase / thiamine phosphate phosphatase: jk1626.
Thiamin diphosphate => Thiamin triphosphate. Thiamin diphosphate + ADP <=> Thiamin triphosphate + AMP (R11319, EC 2.7.4.3). Catalysed by adenylate kinase: adk (jk1765).
D-Glyceraldehyde 3-phosphate + Pyruvate => 1-Deoxy-D-xylulose 5-phosphate. Pyruvate + D-Glyceraldehyde 3-phosphate <=> 1-Deoxy-D-xylulose 5-phosphate + CO2 (R05636, EC 2.2.1.7). Catalysed by 1-deoxy-D-xylulose-5-phosphate synthase: dxs (jk1078).
[Enzyme]-cysteine + L-Cysteine => [Enzyme]-S-sulfanylcysteine. [Enzyme]-cysteine + L-Cysteine <=> [Enzyme]-S-sulfanylcysteine + L-Alanine (R07460, EC 2.8.1.7). Catalysed by cysteine desulfurase: iscS (jk1321).
